Ribosome 50S subunit in Deinococcus radiodurans R1 ATCC 13939 DSM 20539

Genome GCF_000008565.1 (Deinococcota); 33 of 33 orthologous groups present.

- RplA, Ribosomal protein L1 (COG0081): DR_RS10480 (WP_010888677.1, 233 aa)
- RplB, Ribosomal protein L2 (COG0090): DR_RS01630 (WP_010886959.1, 275 aa)
- RplC, Ribosomal protein L3 (COG0087): DR_RS01615 (WP_010886956.1, 211 aa)
- RplD, Ribosomal protein L4 (COG0088): DR_RS01620 (WP_010886957.1, 205 aa)
- RplE, Ribosomal protein L5 (COG0094): DR_RS01675 (WP_010886968.1, 180 aa)
- RplF, Ribosomal protein L6P/L9E (COG0097): DR_RS10830 (WP_010888742.1, 185 aa)
- RplI, Ribosomal protein L9 (COG0359): DR_RS00535 (WP_010886750.1, 146 aa)
- RplJ, Ribosomal protein L10 (COG0244): DR_RS10475 (WP_010888676.1, 169 aa)
- RplK, Ribosomal protein L11 (COG0080): DR_RS10485 (WP_010888678.1, 144 aa)
- RplL, Ribosomal protein L7/L12 (COG0222): DR_RS10470 (WP_010888675.1, 122 aa)
- RplM, Ribosomal protein L13 (COG0102): DR_RS00895 (WP_010886820.1, 146 aa)
- RplN, Ribosomal protein L14 (COG0093): DR_RS01665 (WP_010886966.1, 134 aa)
- RplO, Ribosomal protein L15 (COG0200): DR_RS10850 (WP_010888746.1, 156 aa)
- RplP, Ribosomal protein L16/L10AE (COG0197): DR_RS01650 (WP_025567820.1, 141 aa)
- RplQ, Ribosomal protein L17 (COG0203): DR_RS10920 (WP_010888760.1, 116 aa)
- RplR, Ribosomal protein L18 (COG0256): DR_RS10835 (WP_010888743.1, 114 aa)
- RplS, Ribosomal protein L19 (COG0335): DR_RS03900 (WP_010887401.1, 166 aa)
- RplT, Ribosomal protein L20 (COG0292): DR_RS10265 (WP_010888637.1, 118 aa)
- RplU, Ribosomal protein L21 (COG0261): DR_RS00460 (WP_027480310.1, 100 aa)
- RplV, Ribosomal protein L22 (COG0091): DR_RS01640 (WP_010886961.1, 134 aa)
- RplW, Ribosomal protein L23 (COG0089): DR_RS01625 (WP_010886958.1, 95 aa)
- RplX, Ribosomal protein L24 (COG0198): DR_RS01670 (WP_187767769.1, 102 aa)
- RplY, Ribosomal protein L25 (general stress protein Ctc) (COG1825): DR_RS02205 (WP_027479566.1, 237 aa)
- RpmA, Ribosomal protein L27 (COG0211): DR_RS00455 (WP_010886733.1, 91 aa)
- RpmB, Ribosomal protein L28 (COG0227): DR_RS12985 (WP_010889149.1, 81 aa)
- RpmC, Ribosomal protein L29 (COG0255): DR_RS01655 (WP_010886964.1, 67 aa)
- RpmD, Ribosomal protein L30/L7E (COG1841): DR_RS10845 (WP_010888745.1, 55 aa)
- RpmE, Ribosomal protein L31 (COG0254): DR_RS04260 (WP_010887471.1, 73 aa)
- RpmF, Ribosomal protein L32 (COG0333): DR_RS12170 (WP_010888992.1, 60 aa)
- RpmG, Ribosomal protein L33 (COG0267): DR_RS10500 (WP_010888681.1, 55 aa)
- RpmH, Ribosomal protein L34 (COG0230): DR_RS11030 (WP_010888783.1, 47 aa)
- RpmI, Ribosomal protein L35 (COG0291): DR_RS10270 (WP_010888638.1, 66 aa)
- RpmJ, Ribosomal protein L36 (COG0257): DR_RS10895 (WP_010888755.1, 37 aa)
